Cholesterol biosynthesis in Corethrella appendiculata

Class: Steroid biosynthesis. Proteins placed by automatic annotation (unreviewed entries).

Member: diphosphomevalonate decarboxylase (EC 4.1.1.33). Genes: U5ETY9
  (R)-5-diphosphomevalonate + ATP = isopentenyl diphosphate + ADP + CO2 + phosphate [RHEA:23732]
